Cell cycle - Caulobacter - Brucella vulpis
KEGG pathway bvl04112
Organism: Brucella vulpis (Prokaryotes > Bacteria > Alphaproteobacteria > Brucella)
Genes are placed on KEGG's reference pathway by orthology. The organism may not use every step.
Class: Cellular Processes > Cell growth and death

## Interactions and regulation (reference wiring, genes placed by orthology)
  BF3285c1_0135 [pleC] activates BF3285c2_0145 [pleD] by phosphorylation.
  BF3285c1_0135 [pleC] inhibits BF3285c2_0146 [divK] by dephosphorylation.
  BF3285c1_0135 [pleC] binds BF3285c1_0182 [divJ].
  BF3285c2_0146 [divK] inhibits BF3285c1_1850 [cckA].
  BF3285c1_1850 [cckA] activates BF3285c1_1278 [chpT] by phosphorylation.
  BF3285c1_1278 [chpT] activates BF3285c1_1277 [ctrA] by phosphorylation.
  BF3285c1_1278 [chpT] inhibits BF3285c2_0751 [cpdR] by phosphorylation.
  BF3285c1_1277 [ctrA] induces expression of BF3285c2_0146 [divK], ftsQ, ftsZ, ftsA, ftsW, murG, babI and BF3285c2_0145 [pleD].
  BF3285c1_0182 [divJ] activates BF3285c2_0146 [divK] and BF3285c2_0145 [pleD] by phosphorylation.
  dnaA induces expression of dnaB.
  lon inhibits babI.
  The complex of clpP + BF3285c1_1921 [clpX] inhibits BF3285c1_1277 [ctrA].
  The complex of clpP + BF3285c1_1921 [clpX] inhibits BF3285c2_0751 [cpdR].

## Genes
  lon (BF3285c1_1917): ATP-dependent protease La [K01338; EC 3.4.21.53]
  clpP (BF3285c1_1922): ATP-dependent Clp protease proteolytic subunit [K01358; EC 3.4.21.92]
  dnaA (BF3285c1_0874): chromosomal replication initiation protein [K02313]
  dnaB (BF3285c1_1343): replicative DNA helicase [K02314; EC 5.6.2.3]
  BF3285c2_0145: Response regulator receiver [K02488; EC 2.7.7.65]
  murG (BF3285c1_0028): UDP diphospho-muramoyl pentapeptide beta-N acetylglucosaminyl transferase [K02563; EC 2.4.1.227]
  ftsZ (BF3285c1_0022): cell division protein FtsZ [K03531]
  BF3285c1_1921: ATP-dependent protease ATP-binding subunit HslU [K03544]
  ftsW (BF3285c1_0029): cell division protein FtsW [K03588; EC 2.4.99.28]
  ftsQ (BF3285c1_0024): cell division protein FtsQ [K03589]
  ftsA (BF3285c1_0023): cell division protein FtsA [K03590]
  BF3285c1_0135: sensory box histidine kinase [K07716; EC 2.7.13.3]
  BF3285c1_0182: sensory box histidine kinase [K11357; EC 2.7.13.3]
  BF3285c2_0146: phosphate regulon transcriptional regulatory protein PhoB [K11443]
  BF3285c1_1967: membrane-associated zinc metalloprotease, putative [K11749; EC 3.4.24.-]
  babI (BF3285c1_0265): modification methylase BabI [K13581; EC 2.1.1.72]
  BF3285c1_1277: phosphate regulon transcriptional regulatory protein PhoB [K13584]
  BF3285c1_1850: response regulator [K13587; EC 2.7.13.3]
  BF3285c1_1278: hypothetical protein [K13588]
  BF3285c2_0751: transcriptional regulatory protein chvI [K13589]
